Organism: Candidatus Acidiferrum panamense. Proteins placed by automatic annotation (unreviewed entries).

Sub-pathway: D-glyceraldehyde 3-phosphate and glycerone phosphate from D-tagatose 6-phosphate
Step 2 of 2: tagatose-bisphosphate aldolase (EC 4.1.2.40). Genes: HRJ53_11610 (A0A7V8SX49)
  D-tagatofuranose 1,6-bisphosphate = D-glyceraldehyde 3-phosphate + dihydroxyacetone phosphate [RHEA:22948]

Pathway: D-tagatose 6-phosphate degradation (carbohydrate metabolism) in Candidatus Acidiferrum panamense.
